Fatty acid biosynthesis in Streptomyces melanosporofaciens

Class: Lipid metabolism. Proteins placed by automatic annotation (unreviewed entries).

Member: beta-ketoacyl-[acyl-carrier-protein] synthase III (EC 2.3.1.180). Genes: fabH (SAMN04490356_1864, A0A1H4MLL7), fabH (SAMN04490356_4701, A0A1H4TP67)
  malonyl-[ACP] + acetyl-CoA + H(+) = 3-oxobutanoyl-[ACP] + CO2 + CoA [RHEA:12080]
Member: 3-oxoacyl-[acyl-carrier-protein] reductase (EC 1.1.1.100). Genes: SAMN04490356_1236 (A0A1H4LB05), SAMN04490356_2992 (A0A1H4PYH7)
  a (3R)-hydroxyacyl-[ACP] + NADP(+) = a 3-oxoacyl-[ACP] + NADPH + H(+) [RHEA:17397]
Member: beta-ketoacyl-[acyl-carrier-protein] synthase I (EC 2.3.1.41); beta-ketoacyl-[acyl-carrier-protein] synthase II (EC 2.3.1.179). Genes: SAMN04490356_1866 (A0A1H4MKQ4)
  a fatty acyl-[ACP] + malonyl-[ACP] + H(+) = a 3-oxoacyl-[ACP] + holo-[ACP] + CO2 [RHEA:22836]
  (9Z)-hexadecenoyl-[ACP] + malonyl-[ACP] + H(+) = 3-oxo-(11Z)-octadecenoyl-[ACP] + holo-[ACP] + CO2 [RHEA:55040]
Other members. Genes: acpP (SAMN04490356_1865, A0A1H4MKS1)
